Protein modification > phosphorylation > CMGC protein kinase superfamily > CDK protein kinase families > protein kinase (CDKE/CDK8)
Hordeum vulgare, MapMan bin assignment (PLAZA 5.0)

Identifier: 18.4.3.1.5
Parent bin: Protein modification > phosphorylation > CMGC protein kinase superfamily > CDK protein kinase families

Genes assigned to this bin (1):
- Horvu_MOREX_1H01G325100
